Ectoine biosynthesis in Fictibacillus enclensis

Class: Amine and polyamine biosynthesis. Proteins placed by automatic annotation (unreviewed entries).

Sub-pathway: L-ectoine from L-aspartate 4-semialdehyde
Step 1 of 3: diaminobutyrate--2-oxoglutarate transaminase (EC 2.6.1.76). Genes: AS030_03665 (A0A0V8JCC3)
  L-2,4-diaminobutanoate + 2-oxoglutarate = L-aspartate 4-semialdehyde + L-glutamate [RHEA:11160]
